RNA biosynthesis > RNA polymerase II-dependent transcription > transcription co-activation > MEDIATOR complex > tail module > component MED15
Medicago truncatula, MapMan bin assignment (PLAZA 5.0)

Identifier: 15.3.4.4.3.5
Parent bin: RNA biosynthesis > RNA polymerase II-dependent transcription > transcription co-activation > MEDIATOR complex > tail module

Genes assigned to this bin (11):
Medtr2g104400 Medtr2g104430 Medtr2g104450 Medtr4g009740 Medtr4g094745 Medtr8g042930 Medtr8g042950 Medtr8g042960 Medtr8g043680 Medtr8g043880 Medtr8g461290
